Organism: Poecilia formosa. Proteins placed by automatic annotation (unreviewed entries).

Sub-pathway: N-acetyl-alpha-D-glucosamine 1-phosphate from alpha-D-glucosamine 6-phosphate (route I)
Step 1 of 2: glucosamine-phosphate N-acetyltransferase (EC 2.3.1.4). Genes: ENSPFOG00000014587.1 (A0A087Y9D0)
  D-glucosamine 6-phosphate + acetyl-CoA = N-acetyl-D-glucosamine 6-phosphate + CoA + H(+) [RHEA:10292]
Step 2 of 2: phosphoacetylglucosamine mutase (EC 5.4.2.3). Genes: ENSPFOG00000009962.1 (A0A087XW64)
  N-acetyl-alpha-D-glucosamine 1-phosphate = N-acetyl-D-glucosamine 6-phosphate [RHEA:23804]

Sub-pathway: alpha-D-glucosamine 6-phosphate from D-fructose 6-phosphate
Step 1 of 1: glutamine--fructose-6-phosphate transaminase (isomerizing) (EC 2.6.1.16). Genes: ENSPFOG00000007120.2 (A0A087XN53), ENSPFOG00000012102.2 (A0A087Y2D0)
  D-fructose 6-phosphate + L-glutamine = D-glucosamine 6-phosphate + L-glutamate [RHEA:13237]

Pathway: UDP-N-acetyl-alpha-D-glucosamine biosynthesis (nucleotide-sugar biosynthesis) in Poecilia formosa.
